7,8-dihydroneopterin triphosphate biosynthesis in Aeoliella mucimassa

Class: Cofactor biosynthesis. Proteins placed by automatic annotation (unreviewed entries).

Sub-pathway: 7,8-dihydroneopterin triphosphate from GTP
Step 1 of 1: GTP cyclohydrolase I (EC 3.5.4.16). Genes: folE (Pan181_33110, A0A518AQU7)
  GTP + H2O = 7,8-dihydroneopterin 3'-triphosphate + formate + H(+) [RHEA:17473]
